# Peptidoglycan biosynthesis - Photobacterium sp. CCB-ST2H9
KEGG pathway phot00550
Organism: Photobacterium sp. CCB-ST2H9 (Prokaryotes > Bacteria > other Gammaproteobacteria > Photobacterium)
Projected from a reference pathway through KEGG orthologs, so not all of it need apply to this organism.
Only part of this genome's gene assignments is listed here.
Class: Metabolism > Glycan biosynthesis and metabolism

Reactions
- UDP-N-acetyl-alpha-D-glucosamine => UDP-N-acetyl-3-(1-carboxyvinyl)-D-glucosamine. Phosphoenolpyruvate + UDP-N-acetyl-alpha-D-glucosamine <=> UDP-N-acetyl-3-(1-carboxyvinyl)-D-glucosamine + Orthophosphate (R00660, EC 2.5.1.7). Catalysed by UDP-N-acetylglucosamine 1-carboxyvinyltransferase: murA (L4174_001890).
- UDP-N-acetyl-3-(1-carboxyvinyl)-D-glucosamine => UDP-N-acetylmuramate. UDP-N-acetylmuramate + NAD+ <=> UDP-N-acetyl-3-(1-carboxyvinyl)-D-glucosamine + NADH + H+ (R03191, EC 1.3.1.98). Catalysed by UDP-N-acetylmuramate dehydrogenase: murB (L4174_015600).
- UDP-N-acetylmuramate => UDP-N-acetylmuramoyl-L-alanine. ATP + UDP-N-acetylmuramate + L-Alanine <=> ADP + Orthophosphate + UDP-N-acetylmuramoyl-L-alanine (R03193, EC 6.3.2.8). Catalysed by UDP-N-acetylmuramate--alanine ligase: murC (L4174_002030).
- UDP-N-acetylmuramoyl-L-alanine => UDP-N-acetylmuramoyl-L-alanyl-D-glutamate. ATP + UDP-N-acetylmuramoyl-L-alanine + D-Glutamate <=> ADP + Orthophosphate + UDP-N-acetylmuramoyl-L-alanyl-D-glutamate (R02783, EC 6.3.2.9). Catalysed by UDP-N-acetylmuramoylalanine--D-glutamate ligase: murD (L4174_002015).
- UDP-N-acetylmuramoyl-L-alanyl-gamma-D-glutamyl-L-lysine + D-Alanyl-D-alanine => UDPMurNAc(oyl-L-Ala-D-gamma-Glu-L-Lys-D-Ala-D-Ala). ATP + UDP-N-acetylmuramoyl-L-alanyl-gamma-D-glutamyl-L-lysine + D-Alanyl-D-alanine <=> ADP + Orthophosphate + UDPMurNAc(oyl-L-Ala-D-gamma-Glu-L-Lys-D-Ala-D-Ala) (R04573, EC 6.3.2.10). Catalysed by UDP-N-acetylmuramoyl-tripeptide--D-alanyl-D-alanine ligase: murF (L4174_002005).
- UDPMurNAc(oyl-L-Ala-D-gamma-Glu-L-Lys-D-Ala-D-Ala) + di-trans,poly-cis-Undecaprenyl phosphate => MurAc(oyl-L-Ala-D-gamma-Glu-L-Lys-D-Ala-D-Ala)-diphospho-undecaprenol. UDPMurNAc(oyl-L-Ala-D-gamma-Glu-L-Lys-D-Ala-D-Ala) + di-trans,poly-cis-Undecaprenyl phosphate <=> UMP + MurAc(oyl-L-Ala-D-gamma-Glu-L-Lys-D-Ala-D-Ala)-diphospho-undecaprenol (R05629, EC 2.7.8.13). Catalysed by phospho-N-acetylmuramoyl-pentapeptide-transferase: mraY (L4174_002010).
- MurAc(oyl-L-Ala-D-gamma-Glu-L-Lys-D-Ala-D-Ala)-diphospho-undecaprenol => Undecaprenyl-diphospho-N-acetylmuramoyl-(N-acetylglucosamine)-L-alanyl-gamma-D-glutamyl-L-lysyl-D-alanyl-D-alanine. MurAc(oyl-L-Ala-D-gamma-Glu-L-Lys-D-Ala-D-Ala)-diphospho-undecaprenol + UDP-N-acetyl-alpha-D-glucosamine <=> Undecaprenyl-diphospho-N-acetylmuramoyl-(N-acetylglucosamine)-L-alanyl-gamma-D-glutamyl-L-lysyl-D-alanyl-D-alanine + UDP (R05662, EC 2.4.1.227). Catalysed by UDP-N-acetylglucosamine--N-acetylmuramyl-(pentapeptide) pyrophosphoryl-undecaprenol N-acetylglucosamine transferase: murG (L4174_002025).
- UDP-N-acetylmuramoyl-L-alanyl-D-glutamate => UDP-N-acetylmuramoyl-L-alanyl-gamma-D-glutamyl-meso-2,6-diaminopimelate. ATP + UDP-N-acetylmuramoyl-L-alanyl-D-glutamate + meso-2,6-Diaminoheptanedioate <=> ADP + Orthophosphate + UDP-N-acetylmuramoyl-L-alanyl-gamma-D-glutamyl-meso-2,6-diaminopimelate (R02788, EC 6.3.2.13). Catalysed by UDP-N-acetylmuramoyl-L-alanyl-D-glutamate--2,6-diaminopimelate ligase: murE (L4174_002000).
- UDP-N-acetylmuramoyl-L-alanyl-gamma-D-glutamyl-meso-2,6-diaminopimelate + D-Alanyl-D-alanine => UDP-N-acetylmuramoyl-L-alanyl-D-glutamyl-6-carboxy-L-lysyl-D-alanyl-D-alanine. ATP + UDP-N-acetylmuramoyl-L-alanyl-gamma-D-glutamyl-meso-2,6-diaminopimelate + D-Alanyl-D-alanine <=> ADP + Orthophosphate + UDP-N-acetylmuramoyl-L-alanyl-D-glutamyl-6-carboxy-L-lysyl-D-alanyl-D-alanine (R04617, EC 6.3.2.10). Catalysed by UDP-N-acetylmuramoyl-tripeptide--D-alanyl-D-alanine ligase: murF.
- UDP-N-acetylmuramoyl-L-alanyl-D-glutamyl-6-carboxy-L-lysyl-D-alanyl-D-alanine + di-trans,poly-cis-Undecaprenyl phosphate => Undecaprenyl-diphospho-N-acetylmuramoyl-L-alanyl-D-glutamyl-meso-2,6-diaminopimeloyl-D-alanyl-D-alanine. UDP-N-acetylmuramoyl-L-alanyl-D-glutamyl-6-carboxy-L-lysyl-D-alanyl-D-alanine + di-trans,poly-cis-Undecaprenyl phosphate <=> UMP + Undecaprenyl-diphospho-N-acetylmuramoyl-L-alanyl-D-glutamyl-meso-2,6-diaminopimeloyl-D-alanyl-D-alanine (R05630, EC 2.7.8.13). Catalysed by phospho-N-acetylmuramoyl-pentapeptide-transferase: mraY.
- Undecaprenyl-diphospho-N-acetylmuramoyl-L-alanyl-D-glutamyl-meso-2,6-diaminopimeloyl-D-alanyl-D-alanine => Undecaprenyl-diphospho-N-acetylmuramoyl-(N-acetylglucosamine)-L-alanyl-D-glutamyl-meso-2,6-diaminopimeloyl-D-alanyl-D-alanine. Undecaprenyl-diphospho-N-acetylmuramoyl-L-alanyl-D-glutamyl-meso-2,6-diaminopimeloyl-D-alanyl-D-alanine + UDP-N-acetyl-alpha-D-glucosamine <=> Undecaprenyl-diphospho-N-acetylmuramoyl-(N-acetylglucosamine)-L-alanyl-D-glutamyl-meso-2,6-diaminopimeloyl-D-alanyl-D-alanine + UDP (R05032, EC 2.4.1.227). Catalysed by UDP-N-acetylglucosamine--N-acetylmuramyl-(pentapeptide) pyrophosphoryl-undecaprenol N-acetylglucosamine transferase: murG.
- UDP-N-acetyl-3-(1-carboxyvinyl)-D-glucosamine => UDP-N-acetylmuramate. UDP-N-acetylmuramate + NADP+ <=> UDP-N-acetyl-3-(1-carboxyvinyl)-D-glucosamine + NADPH + H+ (R03192, EC 1.3.1.98). Catalysed by UDP-N-acetylmuramate dehydrogenase: murB.
- D-Alanine <=> D-Alanyl-D-alanine. ATP + 2 D-Alanine <=> ADP + Orthophosphate + D-Alanyl-D-alanine (R01150, EC 6.3.2.4). Catalysed by D-alanine-D-alanine ligase: L4174_018805.
- di-trans,poly-cis-Undecaprenyl diphosphate => di-trans,poly-cis-Undecaprenyl phosphate. di-trans,poly-cis-Undecaprenyl diphosphate + H2O <=> di-trans,poly-cis-Undecaprenyl phosphate + Orthophosphate (R05627, EC 3.6.1.27). Catalysed by undecaprenyl-diphosphatase: L4174_014185.

Other genes on the map
- ftsW (L4174_002020): peptidoglycan glycosyltransferase [K03588; EC 2.4.99.28]
- mrcB (L4174_002265): penicillin-binding protein 1B [K05365; EC 2.4.99.28, 3.4.16.4]
- mrcB (L4174_020740): penicillin-binding protein 1B [K05365; EC 2.4.99.28, 3.4.16.4]
- pbpC (L4174_020380): penicillin-binding protein 1C [K05367; EC 2.4.99.28]
- mrdA (L4174_003570): penicillin-binding protein 2 [K05515; EC 3.4.16.4]
- mrdB (L4174_003565): peptidoglycan glycosyltransferase [K05837; EC 2.4.99.28]
- L4174_003555: serine hydrolase [K07258; EC 3.4.16.4]
- L4174_019740: D-alanyl-D-alanine carboxypeptidase [K07258; EC 3.4.16.4]
- dacB (L4174_013210): (GenBank) serine-type D-Ala-D-Ala carboxypeptidase [K07259; EC 3.4.16.4, 3.4.21.-]
